Organism: Manihot esculenta
Source: CassavaCyc enzyme list, placed on PMN pathways by enzyme name (computationally predicted pathway/genome database)

Reactions in order:
1. dioxygen + H2O + putrescine => ammonium + hydrogen peroxide + 4-aminobutanal (EC 1.4.3.10)
   enzyme: putrescine oxidase, encoded by Manes.03G179800, Manes.15G028100
2. 4-aminobutanal <=> 1-pyrroline + H2O (EC 2.6.1.82; spontaneous)
3. 4-aminobutanal + NAD+ + H2O => 4-aminobutanoate + NADH + 2 H+ (EC 1.2.1.19)
   no enzyme is linked to this step in the database
   follows step 1

Genes (2): Manes.03G179800, Manes.15G028100

Pathway name: putrescine degradation IV

Identifier: PWY-2
Pathway class: Putrescine Degradation
Evidence in the reference record: experimental
References: PMID 9681017

Summary (from the reference record of this pathway):
General Backround Polyamines (the most common of which are putrescine, spermidine and spermine), a group of positively charged small molecules present in virtually in all living organisms, have been implicated in many biological processes, including binding to nucleic acids, stabilizing membranes, and stimulating several enzymes [PMID 3157043, 4873311, 1409623, 2185470]. Although polyamines are clearly necessary for optimal cell growth, a surplus of polyamines can cause inhibition of growth and protein synthesis [PMID 8223591], and thus a balance is desired between the production and breakdown of polyamines About This Pathway The unique feature of this pathway is the enzyme catalyzing the first step, a H2O2-generating copper-containing amine oxidase that acts upon putrescine.
